Pyrimidine metabolism in unclassified Prevotellaceae (metagenomic species pangenome msp_0470)
Subsystem of Gut microbiome atlas model msp_0470, a genome-scale metabolic model of unclassified Prevotellaceae (metagenomic species pangenome msp_0470). It holds 45 reactions.
The model file names no subsystems; reactions are grouped by the subsystem or pathway that their identifiers have in BiGG, VMH, KEGG or MetaCyc, so a group may be only a fragment of its pathway.

1. Cytidine-5'-monophosphate phosphoribo(deoxyribo)hydrolase (rxn00362), EC 3.2.2.10
   H2O + CMP ⇌ ribose-5-phosphate + Cytosine  (cytosol)

2. Uracil hydro-lyase (adding D-ribose 5-phosphate) (rxn00776), EC 4.2.1.70
   Uracil + ribose-5-phosphate → H2O + Pseudouridine 5'-phosphate  (cytosol)

3. Cytidine-5'-monophosphate phosphohydrolase (rxn00363), EC 3.1.3.5, 3.1.3.5
   H2O + CMP → Phosphate + H+ + Cytidine  (cytosol)

4. ATP:cytidine 5'-phosphotransferase (rxn00365), EC 2.7.1.48
   ATP + Cytidine → ADP + CMP  (cytosol)

5. UTP:cytidine 5'-phosphotransferase (rxn00368), EC 2.7.1.48
   UTP + Cytidine → UDP + CMP  (cytosol)

6. GTP:cytidine 5'-phosphotransferase (rxn00369), EC 2.7.1.48
   GTP + Cytidine → GDP + CMP  (cytosol)

7. ITP:cytidine 5'-phosphotransferase (rxn00707), EC 2.7.1.48
   ITP + Cytidine → CMP + IDP  (cytosol)

8. Cytidine aminohydrolase (rxn01368), EC 3.5.4.5
   H2O + H+ + Cytidine → NH3 + Uridine  (cytosol)

9. ATP:uridine 5'-phosphotransferase (rxn00709), EC 2.7.1.48
   ATP + Uridine → ADP + UMP  (cytosol)

10. ATP:nucleoside-phosphate phosphotransferase (rxn00119), EC 2.7.4.4, 2.7.4.14, 2.7.4.22, 2.7.4.-
   ATP + UMP ⇌ ADP + UDP  (cytosol)

11. Uridine 5'-monophosphate phosphohydrolase (rxn00708), EC 3.1.3.5, 3.1.3.5
   H2O + UMP → Phosphate + H+ + Uridine  (cytosol)

12. UTP:uridine 5'-phosphotransferase (rxn00712), EC 2.7.1.48
   UTP + Uridine → UDP + UMP  (cytosol)

13. Orotidine-5'-phosphate carboxy-lyase (rxn00710), EC 4.1.1.23
   H+ + Orotidylic acid ⇌ CO2 + UMP  (cytosol)

14. GTP:uridine 5'-phosphotransferase (rxn00713), EC 2.7.1.48
   GTP + Uridine → GDP + UMP  (cytosol)

15. ITP:uridine 5'-phosphotransferase (rxn00715), EC 2.7.1.48
   ITP + Uridine → IDP + UMP  (cytosol)

16. Uridine:orthophosphate ribosyltransferase (rxn01366), EC 2.4.2.2, 2.4.2.3
   Phosphate + H+ + Uridine ⇌ Uracil + Ribose 1-phosphate  (cytosol)

17. UMP:pyrophosphate phosphoribosyltransferase (rxn00711), EC 2.4.2.9
   Uracil + PRPP → PPi + UMP  (cytosol)

18. deoxyuridine:orthophosphate 2-deoxy-D-ribosyltransferase (rxn01799), EC 2.4.2.1, 2.4.2.4, 2.4.2.23, 2.4.2.2
   Phosphate + H+ + Deoxyuridine ⇌ Uracil + deoxyribose-1-phosphate  (cytosol)

19. dGTP:uridine 5'-phosphotransferase (rxn01370), EC 2.7.1.48
   dGTP + Uridine → UMP + dGDP  (cytosol)

20. dUTP:uridine 5'-phosphotransferase (rxn01679), EC 2.7.1.48
   Uridine + dUTP → UMP + dUDP  (cytosol)

21. ATP:dTMP phosphotransferase (rxn01517), EC 2.7.4.4, 2.7.4.9
   ATP + dUMP ⇌ ADP + dUDP  (cytosol)

22. dGTP:cytidine 5'-phosphotransferase (rxn01510), EC 2.7.1.48
   dGTP + Cytidine → CMP + dGDP  (cytosol)

23. dUTP:cytidine 5'-phosphotransferase (rxn01706), EC 2.7.1.48
   dUTP + Cytidine → CMP + dUDP  (cytosol)

24. ATP:CMP phosphotransferase (rxn00364), EC 2.7.4.14
   ATP + CMP ⇌ ADP + CDP  (cytosol)

25. UTP:ammonia ligase(ADP-forming) (rxn00410), EC 6.3.4.2
   ATP + NH3 + UTP ⇌ ADP + Phosphate + CTP + 2 H+  (cytosol)

26. UTP:ammonia ligase(ADP-forming) (rxn00412), EC 6.3.4.2
   H2O + ATP + L-Glutamine + UTP → ADP + Phosphate + L-Glutamate + CTP + 2 H+  (cytosol)

27. Carbon-dioxide:L-glutamine amido-ligase (ADP-forming, (rxn00414), EC 6.3.5.5
   H2O + 2 ATP + L-Glutamine + H2CO3 → 2 ADP + Phosphate + L-Glutamate + H+ + Carbamoylphosphate  (cytosol)

28. Carbamoyl-phosphate:L-aspartate carbamoyltransferase (rxn01018), EC 2.1.3.2
   L-Aspartate + Carbamoylphosphate → Phosphate + 2 H+ + N-Carbamoyl-L-aspartate  (cytosol)

29. (S)-Dihydroorotate amidohydrolase (rxn01465), EC 3.5.2.3
   H2O + S-Dihydroorotate ⇌ H+ + N-Carbamoyl-L-aspartate  (cytosol)

30. N-Carbamoyl-beta-alanine amidohydrolase (rxn00654), EC 3.5.1.6
   H2O + 2 H+ + 3-Ureidopropanoate → CO2 + NH3 + beta-Alanine  (cytosol)

31. (S)-Dihydroorotate:(acceptor) oxidoreductase (rxn01361), EC 1.3.1.14, 1.3.99.11, 1.3.3.2
   NADH + H+ + Orotate → NAD + S-Dihydroorotate  (cytosol)

32. Orotidine-5'-phosphate:pyrophosphate phosphoribosyltransferase (rxn01362), EC 2.4.2.10
   PRPP + Orotate → PPi + Orotidylic acid  (cytosol)

33. ATP:dTMP phosphotransferase (rxn01513), EC 2.7.4.12, 2.7.4.9
   ATP + dTMP ⇌ ADP + dTDP  (cytosol)

34. Deoxycytidine aminohydrolase (rxn01800), EC 3.5.4.14, 3.5.4.5
   H2O + H+ + Deoxycytidine → NH3 + Deoxyuridine  (cytosol)

35. ATP:deoxyuridine 5'-phosphotransferase (rxn01518), EC 2.7.1.21
   ATP + Deoxyuridine → ADP + dUMP  (cytosol)

36. 5'-nucleotidase (dUMP) (rxn01521), EC 3.1.3.5, 3.1.3.5
   H2O + dUMP → Phosphate + H+ + Deoxyuridine  (cytosol)

37. 2',3'-Cyclic UMP 3'-nucleotidohydrolase (rxn02522), EC 3.1.4.16
   H2O + 2',3'-Cyclic UMP → 3'-UMP  (cytosol)

38. Uridine 3'-monophosphate phosphohydrolase (rxn01367), EC 3.1.3.6
   H2O + 3'-UMP → Phosphate + H+ + Uridine  (cytosol)

39. 2',3'-Cyclic CMP 3'-nucleotidohydrolase (rxn02762), EC 3.1.4.16
   H2O + 2',3'-Cyclic CMP → 3'-CMP  (cytosol)

40. Cytidine 3'-phosphate phosphohydrolase (rxn01704), EC 3.1.3.6
   H2O + 3'-CMP → Phosphate + H+ + Cytidine  (cytosol)

41. 3-Ureidoisobutyrate amidohydrolase (rxn03188), EC 3.5.1.6
   H2O + 2 H+ + 3-Ureidoisobutyrate → CO2 + NH3 + 3-Aminoisobutanoate  (cytosol)

42. Ribonucleotide reductase: UTP (rxn05236), EC 1.17.4.2
   UTP + trdrd → H2O + dUTP + trdox  (cytosol)

43. dUTP nucleotidohydrolase (rxn01519), EC 3.6.1.19, 3.6.1.23
   H2O + dUTP → PPi + dUMP  (cytosol)

44. TRDR (rxn05289), EC 1.6.4.5, 1.8.1.9
   NADP + trdrd → NADPH + H+ + trdox  (cytosol)

45. 2'-Deoxyuridine 5'-diphosphate:oxidized-thioredoxin (rxn06075), EC 1.17.4.1
   UDP + trdrd → H2O + dUDP + trdox  (cytosol)